MCM3: predicted functional interactions
Reactome functional interaction network. Organism: Homo sapiens.

- MCM3 has a predicted functional interaction (classifier score) with BLM (0.92), CAP1 (0.89), CDC34 (0.89), CHAF1A (0.95), CHAF1B (0.92), DTL (0.95), FANCI (0.91), FEN1 (0.94), MCMBP (0.99), MCMDC2 (0.92), NASP (0.88), PCNA (0.89), POLD1 (0.97), POLD3 (0.91), RBBP4 (0.95), RECQL4 (0.93), RFC3 (0.93), RFC4 (0.96), RFC5 (0.90), RNASEH2A (0.89), SSRP1 (0.96), TIPIN (0.89), TOPBP1 (0.90), WDHD1 (0.90).